Multi-process regulation > phosphatidylinositol and inositol phosphate system > biosynthesis > phosphatidylinositol kinase activities > phosphatidylinositol 4-kinase complex
Lotus japonicus, MapMan bin assignment (MapMan store resource 543)

Identifier: 27.6.1.4.3
Parent bin: Multi-process regulation > phosphatidylinositol and inositol phosphate system > biosynthesis > phosphatidylinositol kinase activities
Child terms with annotated genes: Multi-process regulation > phosphatidylinositol and inositol phosphate system > biosynthesis > phosphatidylinositol kinase activities > phosphatidylinositol 4-kinase complex > catalytic component PI4K-alpha (1); Multi-process regulation > phosphatidylinositol and inositol phosphate system > biosynthesis > phosphatidylinositol kinase activities > phosphatidylinositol 4-kinase complex > component NPG (7); Multi-process regulation > phosphatidylinositol and inositol phosphate system > biosynthesis > phosphatidylinositol kinase activities > phosphatidylinositol 4-kinase complex > component HYC (2); Multi-process regulation > phosphatidylinositol and inositol phosphate system > biosynthesis > phosphatidylinositol kinase activities > phosphatidylinositol 4-kinase complex > component EFOP (7)

Multi-process regulation > phosphatidylinositol and inositol phosphate system > biosynthesis > phosphatidylinositol kinase activities > phosphatidylinositol 4-kinase complex > catalytic component PI4K-alpha (1):
- lotjagi1g1v0570200

Multi-process regulation > phosphatidylinositol and inositol phosphate system > biosynthesis > phosphatidylinositol kinase activities > phosphatidylinositol 4-kinase complex > component NPG (7):
lotjagi1g1v0361500, lotjagi1g1v0706500, lotjagi2g1v0343600, lotjagi4g1v0144800, lotjagi5g1v0033400, lotjagi5g1v0154400, lotjagi5g1v0187600

Multi-process regulation > phosphatidylinositol and inositol phosphate system > biosynthesis > phosphatidylinositol kinase activities > phosphatidylinositol 4-kinase complex > component HYC (2):
lotjagi1g1v0057800 lotjagi4g1v0033700

Multi-process regulation > phosphatidylinositol and inositol phosphate system > biosynthesis > phosphatidylinositol kinase activities > phosphatidylinositol 4-kinase complex > component EFOP (7):
lotjagi1g1v0719300 lotjagi3g1v0294300 lotjagi3g1v0498100 lotjagi3g1v0550100 lotjagi4g1v0162700_lc lotjagi5g1v0230300_lc lotjagi5g1v0230500
